Exopolysaccharide biosynthesis - Streptomyces cinnabarinus
KEGG pathway scir00543
Organism: Streptomyces cinnabarinus (Prokaryotes > Bacteria > Actinomycetota > Streptomyces)
The steps and any description are KEGG's general ones. This genome's genes are matched to them by orthology.
Class: Metabolism > Glycan biosynthesis and metabolism

## Genes
- STRCI_004361: undecaprenyl/decaprenyl-phosphate alpha-N-acetylglucosaminyl 1-phosphate transferase [K02851; EC 2.7.8.33, 2.7.8.35]
- STRCI_005525: undecaprenyl/decaprenyl-phosphate alpha-N-acetylglucosaminyl 1-phosphate transferase [K02851; EC 2.7.8.33, 2.7.8.35]
- STRCI_007960: serine O-acetyltransferase [K00640; EC 2.3.1.30]
